Organism: Phaeocystidibacter marisrubri. Proteins placed by automatic annotation (unreviewed entries).

Sub-pathway: chorismate from D-erythrose 4-phosphate and phosphoenolpyruvate
Step 3 of 7: 3-dehydroquinate dehydratase (EC 4.2.1.10). Genes: aroQ (F8C82_03300, A0A6L3ZHF5)
  3-dehydroquinate = 3-dehydroshikimate + H2O [RHEA:21096]
Step 5 of 7: shikimate kinase (EC 2.7.1.71). Genes: aroK (F8C82_06335, A0A6L3ZK31)
  shikimate + ATP = 3-phosphoshikimate + ADP + H(+) [RHEA:13121]
Step 6 of 7: 3-phosphoshikimate 1-carboxyvinyltransferase (EC 2.5.1.19). Genes: F8C82_09625 (A0A6L3ZE94)
  3-phosphoshikimate + phosphoenolpyruvate = 5-O-(1-carboxyvinyl)-3-phosphoshikimate + phosphate [RHEA:21256]
Step 7 of 7: chorismate synthase (EC 4.2.3.5). Genes: aroC (F8C82_06475, A0A6L3ZJ44)
  5-O-(1-carboxyvinyl)-3-phosphoshikimate = chorismate + phosphate [RHEA:21020]

Pathway: chorismate biosynthesis (metabolic intermediate biosynthesis) in Phaeocystidibacter marisrubri.
